# nitr6b
Organism: Danio rerio

Ligands in cell-cell communication lists:
si:ch211-241b2.5: listed by ConnectomeDB2025; inferred from the human pair; PMID 18287011, 20587542, 29247197, 12810690